Lipids in Streptomyces turgidiscabies Car8
Subsystem of EMBL GEMs Streptomyces turgidiscabies Car8, a genome-scale metabolic model of Streptomyces turgidiscabies Car8. It holds 6 reactions and 7 genes.
The model file names no subsystems; reactions are grouped by the subsystem or pathway that their identifiers have in BiGG, VMH, KEGG or MetaCyc, so a group may be only a fragment of its pathway.

1. Acetyl CoA C acyltransferase  decanoyl CoA, EC 2.3.1.16
   Acetyl-CoA + Decanoyl CoA <=> 3-Oxododecanoyl-CoA + CoA  (cytosol)
   Genes: PV735_RS12355

2. Acetyl CoA C acyltransferase  dodecanoyl CoA
   Acetyl-CoA + Dodecanoyl CoA n C120CoA <=> 3-Oxotetradecanoyl-CoA + CoA  (cytosol)
   Genes: PV735_RS12355

3. Acyl CoA dehydrogenase  2 methylbutnoyl CoA, EC 1.3.99.2
   O2 + 2 2-Methylbutanoyl-CoA => 2 H2O + 2 Trans-2-Methylbut-2-enoyl-CoA  (cytosol)
   Genes: PV735_RS37995 or PV735_RS25855

4. Acyl CoA dehydrogenase  decanoyl CoA, EC 1.1.1, 1.3.99.3
   NAD+ + Decanoyl CoA <=> Trans-Dec-2-enoyl-CoA + H+ + NADH  (cytosol)
   Genes: PV735_RS13240 or PV735_RS12595

5. Acyl CoA dehydrogenase  dodecanoyl CoA
   NAD+ + Dodecanoyl CoA n C120CoA <=> H+ + NADH + Trans Dodec 2 enoyl CoA  (cytosol)
   Genes: PV735_RS13240 or PV735_RS12595

6. B-ketoacyl synthetase (n-C14:0), EC 2.3.1.41
   Acetyl-CoA + 17 H+ + 6 Malonyl-CoA + 12 NADPH => 6 CO2 + 7 CoA + 5 H2O + 12 NADP+ + Tetradecanoate (n-C14:0)  (cytosol)
   Genes: fabF and PV735_RS15560